L-phenylalanine biosynthesis in Chitinophaga jiangningensis

Class: Amino-acid biosynthesis. Proteins placed by automatic annotation (unreviewed entries).

Sub-pathway: phenylpyruvate from prephenate
Step 1 of 1: prephenate dehydratase (EC 4.2.1.51). Genes: SAMN05444266_106492 (A0A1M7GBY1)
  prephenate + H(+) = 3-phenylpyruvate + CO2 + H2O [RHEA:21648]
